Pathway: Galactose metabolism - Miniopterus natalensis (Natal long-fingered bat)
KEGG pathway mna00052
Organism: Miniopterus natalensis (Natal long-fingered bat) (Eukaryotes > Animals > Mammals > Chiroptera)
Derived from the reference map by orthology, which does not show that the pathway is active here.
Class: Metabolism > Carbohydrate metabolism

[Galactose degradation, Leloir pathway, galactose => alpha-D-glucose-1P (module M00632, complete in this genome)]
1) D-Galactose <=> alpha-D-Galactose (R10619, EC 5.1.3.3). Catalysed by aldose 1-epimerase: GALM (107541814).
2) alpha-D-Galactose => alpha-D-Galactose 1-phosphate. ATP + alpha-D-Galactose <=> ADP + alpha-D-Galactose 1-phosphate (R01092, EC 2.7.1.6). Catalysed by galactokinase: GALK1 (107536640).
3) alpha-D-Galactose 1-phosphate + UDP-glucose <=> UDP-alpha-D-galactose + D-Glucose 1-phosphate. UDP-glucose + alpha-D-Galactose 1-phosphate <=> D-Glucose 1-phosphate + UDP-alpha-D-galactose (R00955, EC 2.7.7.12). Catalysed by UDPglucose--hexose-1-phosphate uridylyltransferase: GALT (107545003).
4) UDP-alpha-D-galactose <=> UDP-glucose. UDP-glucose <=> UDP-alpha-D-galactose (R00291, EC 5.1.3.2). Catalysed by UDP-glucose 4-epimerase: GALE (107538449).

[Further reactions]
D-Galactose <=> Galactitol. D-Galactose + NADH + H+ <=> Galactitol + NAD+ (R01093, EC 1.1.1.21). Catalysed by aldehyde reductase: AKR1B1 (107544356), AKR1B10 (107544458).
D-Tagatose 6-phosphate <=> D-Tagatose 1,6-bisphosphate. D-Tagatose 6-phosphate + ATP <=> D-Tagatose 1,6-bisphosphate + ADP (R03236, EC 2.7.1.11). Catalysed by 6-phosphofructokinase 1: PFKM (107528225), PFKL (107537479), PFKP (107538240).
D-Tagatose 6-phosphate <=> D-Tagatose 1,6-bisphosphate. CTP + D-Tagatose 6-phosphate <=> CDP + D-Tagatose 1,6-bisphosphate (R03237, EC 2.7.1.11). Catalysed by 6-phosphofructokinase 1: PFKM, PFKL, PFKP.
D-Tagatose 6-phosphate <=> D-Tagatose 1,6-bisphosphate. UTP + D-Tagatose 6-phosphate <=> UDP + D-Tagatose 1,6-bisphosphate (R03238, EC 2.7.1.11). Catalysed by 6-phosphofructokinase 1: PFKM, PFKL, PFKP.
D-Tagatose 6-phosphate <=> D-Tagatose 1,6-bisphosphate. ITP + D-Tagatose 6-phosphate <=> IDP + D-Tagatose 1,6-bisphosphate (R03239, EC 2.7.1.11). Catalysed by 6-phosphofructokinase 1: PFKM, PFKL, PFKP.
D-Galactose <=> Galactitol. D-Galactose + NADPH + H+ <=> Galactitol + NADP+ (R01095, EC 1.1.1.21). Catalysed by aldehyde reductase: AKR1B1, AKR1B10.
UDP-alpha-D-galactose => Lactose. UDP-alpha-D-galactose + D-Glucose <=> UDP + Lactose (R00503, EC 2.4.1.22). Catalysed by alpha-lactalbumin: LALBA (107528145); beta-1,4-galactosyltransferase 1: B4GALT1 (107544980); beta-1,4-galactosyltransferase 2: B4GALT2 (107526700).
Lactose => alpha-D-Glucose + D-Galactose. Lactose + H2O <=> alpha-D-Glucose + D-Galactose (R01678, EC 3.2.1.108, 3.2.1.23). Catalysed by lactase-phlorizin hydrolase: LCT (107531139); beta-galactosidase: GLB1 (107526391).
alpha-D-Glucose <=> alpha-D-Glucose 6-phosphate. ATP + alpha-D-Glucose <=> ADP + alpha-D-Glucose 6-phosphate (R01786, EC 2.7.1.1, 2.7.1.2). Catalysed by hexokinase: HK3 (107525054), HK1 (107526031), HKDC1 (107526078), HK2 (107529247); glucokinase: GCK (107542054).
alpha-D-Glucose 6-phosphate <=> alpha-D-Glucose. alpha-D-Glucose 6-phosphate + H2O <=> alpha-D-Glucose + Orthophosphate (R01788, EC 3.1.3.9). Catalysed by glucose-6-phosphatase: G6PC2 (107523967), G6PC3 (107528898).
alpha-D-Galactosyl-(1->3)-1D-myo-inositol <=> D-Galactose + myo-Inositol. alpha-D-Galactosyl-(1->3)-1D-myo-inositol + H2O <=> myo-Inositol + D-Galactose (R01194, EC 3.2.1.22). Catalysed by alpha-galactosidase: GLA (107523984).
Raffinose => Sucrose. Raffinose + H2O <=> D-Galactose + Sucrose (R01103, EC 3.2.1.22). Catalysed by alpha-galactosidase: GLA.
Sucrose => D-Glucose + D-Fructose. Sucrose + H2O <=> D-Fructose + D-Glucose (R00801, EC 3.2.1.10, 3.2.1.20, 3.2.1.48). Catalysed by sucrase-isomaltase: SI (107539283); maltase-glucoamylase: MGAM2 (107531078), MGAM (107531085); lysosomal alpha-glucosidase: GAA (107532060); neutral alpha-glucosidase C: GANC (107536557).
Melibiose => D-Galactose + D-Glucose. Melibiose + H2O <=> D-Galactose + D-Glucose (R01101, EC 3.2.1.22). Catalysed by alpha-galactosidase: GLA.
Stachyose => D-Galactose + Raffinose. Stachyose + H2O <=> Raffinose + D-Galactose (R03634, EC 3.2.1.22). Catalysed by alpha-galactosidase: GLA.
D-Gal alpha 1->6D-Gal alpha 1->6D-Glucose => Melibiose + D-Galactose. D-Gal alpha 1->6D-Gal alpha 1->6D-Glucose + H2O <=> D-Galactose + Melibiose (R05549, EC 3.2.1.22). Catalysed by alpha-galactosidase: GLA.
D-Glucose 1-phosphate <=> UDP-glucose. UTP + D-Glucose 1-phosphate <=> Diphosphate + UDP-glucose (R00289, EC 2.7.7.9). Catalysed by UTP--glucose-1-phosphate uridylyltransferase: UGP2 (107545967).
D-Glucose 1-phosphate <=> alpha-D-Glucose 6-phosphate (R00959, EC 5.4.2.2). Catalysed by phosphoglucomutase: PGM1 (107533643); phosphoglucomutase / phosphopentomutase: PGM2 (107532100).
3-beta-D-Galactosyl-sn-glycerol <=> Glycerol + D-Galactose. 3-beta-D-Galactosyl-sn-glycerol + H2O <=> D-Galactose + Glycerol (R01104, EC 3.2.1.22). Catalysed by alpha-galactosidase: GLA.
Epimelibiose <=> D-Mannose + D-Galactose. Epimelibiose + H2O <=> D-Mannose + D-Galactose (R01329, EC 3.2.1.22). Catalysed by alpha-galactosidase: GLA.
Melibiitol <=> D-Sorbitol + D-Galactose. Melibiitol + H2O <=> D-Sorbitol + D-Galactose (R02926, EC 3.2.1.22). Catalysed by alpha-galactosidase: GLA.

[Modules complete in this genome]
Galactose degradation, Leloir pathway, galactose => alpha-D-glucose-1P (M00632)
UDP-Gal biosynthesis, Gal => UDP-Gal (M00554)
